Protoporphyrin-IX biosynthesis in Roseicella frigidaeris

Class: Porphyrin-containing compound metabolism. Proteins placed by automatic annotation (unreviewed entries).

Sub-pathway: 5-aminolevulinate from glycine
Step 1 of 1: 5-aminolevulinate synthase (EC 2.3.1.37). Genes: hemA (DOO78_24950, A0A327LXU1), hemA (DOO78_17970, A0A327M407), hemA (DOO78_01990, A0A327MET1)
  succinyl-CoA + glycine + H(+) = 5-aminolevulinate + CO2 + CoA [RHEA:12921]

Sub-pathway: coproporphyrinogen-III from 5-aminolevulinate
Step 1 of 4: porphobilinogen synthase (EC 4.2.1.24). Genes: DOO78_03240 (A0A327MBW2)
  2 5-aminolevulinate = porphobilinogen + 2 H2O + H(+) [RHEA:24064]
Step 2 of 4: hydroxymethylbilane synthase (EC 2.5.1.61). Genes: hemC (DOO78_18820, A0A327M3W2), hemC (DOO78_18065, A0A327M5P3), hemC (DOO78_02735, A0A327MLP8)
  4 porphobilinogen + H2O = hydroxymethylbilane + 4 NH4(+) [RHEA:13185]
Step 4 of 4: uroporphyrinogen decarboxylase (EC 4.1.1.37). Genes: hemE (DOO78_08840, A0A327M8P6)
  uroporphyrinogen III + 4 H(+) = coproporphyrinogen III + 4 CO2 [RHEA:19865]

Sub-pathway: protoporphyrinogen-IX from coproporphyrinogen-III (AdoMet route)
Step 1 of 1: coproporphyrinogen dehydrogenase (EC 1.3.98.3). Genes: hemN (DOO78_20480, A0A327M406)
  coproporphyrinogen III + 2 S-adenosyl-L-methionine = protoporphyrinogen IX + 2 5'-deoxyadenosine + 2 L-methionine + 2 CO2 [RHEA:15425]

Sub-pathway: protoporphyrin-IX from protoporphyrinogen-IX
Step 1 of 1. Genes: hemJ (DOO78_08825, A0A327MHL2)
  protoporphyrinogen IX + 3 A = protoporphyrin IX + 3 AH2 [RHEA:62000]
